Pathway: RNA degradation - Rhodococcus gordoniae
KEGG pathway rgor03018
Organism: Rhodococcus gordoniae (Prokaryotes > Bacteria > Actinomycetota > Rhodococcus)
Projected from a reference pathway through KEGG orthologs, so not all of it need apply to this organism.
Class: Genetic Information Processing > Folding, sorting and degradation

## Genes
- NMQ04_08150: ribonuclease E/G [K08300; EC 3.1.26.12]
- eno (NMQ04_05175): phosphopyruvate hydratase [K01689; EC 4.2.1.11]
- NMQ04_08730: polyribonucleotide nucleotidyltransferase [K00962; EC 2.7.7.8]
- NMQ04_06215: DEAD/DEAH box helicase [K05592; EC 5.6.2.7]
- NMQ04_08210: DEAD/DEAH box helicase [K03654; EC 5.6.2.4]
- NMQ04_09520: ATP-dependent DNA helicase [K03654; EC 5.6.2.4]
- rho (NMQ04_07365): transcription termination factor Rho [K03628]
- NMQ04_08810: ribonuclease J [K12574; EC 3.1.-.-]
- dnaK (NMQ04_17445): molecular chaperone DnaK [K04043]
- groL (NMQ04_15040): chaperonin GroEL [K04077; EC 5.6.1.7]
- groL (NMQ04_16660): chaperonin GroEL [K04077; EC 5.6.1.7]
- NMQ04_13505: RNA degradosome polyphosphate kinase [K00937; EC 2.7.4.1]
- ppk2 (NMQ04_04305): polyphosphate kinase 2 [K22468; EC 2.7.4.34]
- ppk2 (NMQ04_13365): polyphosphate kinase 2 [K22468; EC 2.7.4.34]
- NMQ04_20870: CCA tRNA nucleotidyltransferase [K00974; EC 2.7.7.72, 3.1.3.-, 3.1.4.-]
